Pathway: Quorum sensing - Hydrogenimonas thermophila
KEGG pathway htm02024
Organism: Hydrogenimonas thermophila (Prokaryotes > Bacteria > Campylobacterota > Hydrogenimonas)
Projected from a reference pathway through KEGG orthologs, so not all of it need apply to this organism.
Class: Cellular Processes > Cellular community - prokaryotes

Quorum sensing (QS) is a regulatory system that allows bacteria to share information about cell density and adjust gene expression accordingly. All QS bacteria produce and release chemical signal molecules called autoinducers (AIs) that increase in concentration as a function of cell density. The most commonly studied AIs belong to one of the following three categories: acylated homoserine lactones, also referred to as AI-1, used by Gram-negative bacteria; peptide signals, used by Gram-positive bacteria; and AI-2, used by both Gram-negative and Gram-positive bacteria. QS can be divided into at least 4 steps: production of AIs by the bacterial cell; release of AIs, either actively or passively, into the surrounding environment; recognition of AIs by specific receptors; and leading to changes in gene regulation once they exceed a threshold concentration. The processes controlled by QS include virulence, competence, conjugation, antibiotic production, motility, sporulation, and biofilm formation.

Interactions and regulation (reference wiring, genes placed by orthology)
* Key: -> activation, -| inhibition, => induced expression, =| repressed expression, --- binding, -+- dissociation, ..> indirect effect, -/- lost interaction, ... state change.
* luxS is linked to R-THMF (relation type not given)

Genes
* luxS (RZR91_00600): S-ribosylhomocysteine lyase [K07173; EC 4.4.1.21]
* RZR91_04945: anthranilate synthase component I family protein [K01657; EC 4.1.3.27]
* RZR91_09530: aminodeoxychorismate/anthranilate synthase component II [K01658; EC 4.1.3.27]
* RZR91_04985: 3-deoxy-7-phosphoheptulonate synthase class II [K01626; EC 2.5.1.54]
* lsrK (RZR91_09550): autoinducer-2 kinase [K11216; EC 2.7.1.189]
* RZR91_01400: fatty acid--CoA ligase [K01897; EC 6.2.1.3]
* RZR91_01190: Crp/Fnr family transcriptional regulator [K10914]
* ribA (RZR91_10335): GTP cyclohydrolase II [K01497; EC 3.5.4.25]
* ribD (RZR91_02390): bifunctional diaminohydroxyphosphoribosylaminopyrimidine deaminase/5-amino-6-(5-phosphoribosylamino)uracil reductase RibD [K11752; EC 3.5.4.26, 1.1.1.193]
* RZR91_00565: peptide-binding protein [K02035]
* RZR91_11160: ABC transporter permease [K02033]
* RZR91_07305: ABC transporter permease [K02034]
* RZR91_06340: ATP-binding cassette domain-containing protein [K02032]
* yidC (RZR91_06415): membrane protein insertase YidC [K03217]
* secE (RZR91_00910): preprotein translocase subunit SecE [K03073]
* secG (RZR91_12875): preprotein translocase subunit SecG [K03075]
* secY (RZR91_11705): preprotein translocase subunit SecY [K03076]
* yajC (RZR91_01780): preprotein translocase subunit YajC [K03210]
* secA (RZR91_07150): preprotein translocase subunit SecA [K03070; EC 7.4.2.8]
* ffh (RZR91_10515): signal recognition particle protein [K03106; EC 3.6.5.4]
